One subsystem of EMBL GEMs Lactobacillus manihotivorans DSM 13343 JCM 12514, a genome-scale metabolic model of Lactobacillus manihotivorans DSM 13343 JCM 12514: 13 reactions and 17 genes.
The model file names no subsystems; reactions are grouped by the subsystem or pathway that their identifiers have in BiGG, VMH, KEGG or MetaCyc, so a group may be only a fragment of its pathway.

1. Aspartate kinase, EC 2.7.2.4
   L-Aspartate + ATP <-> 4-Phospho-L-aspartate + ADP  (cytosol)
   Genes: WP_056964085.1 or WP_056964213.1

2. Aspartate-semialdehyde dehydrogenase, EC 1.2.1.11
   L-Aspartate 4-semialdehyde + NADP+ + Phosphate <-> 4-Phospho-L-aspartate + H+ + NADPH  (cytosol)
   Genes: WP_056964217.1

3. L-allo-threonine dehydrogenase, EC 1.1.1.381
   L-Allo-threonine + NADP+ <-> L-2-Amino-3-oxobutanoate + H+ + NADPH  (cytosol)
   Genes: WP_054714581.1 or WP_054717400.1

4. Homoserine dehydrogenase (NADPH), EC 1.1.1.3
   L-Homoserine + NADP+ <-> L-Aspartate 4-semialdehyde + H+ + NADPH  (cytosol)
   Genes: WP_054717570.1 or WP_056962456.1

5. Dihydrodipicolinate synthase
   L-Aspartate 4-semialdehyde + Pyruvate -> 2,3-Dihydrodipicolinate + H+ + 2 H2O  (cytosol)
   Genes: WP_054715909.1 or WP_056964205.1

6. Dihydrodipicolinate reductase (NADPH), EC 1.3.1.26
   2,3-Dihydrodipicolinate + H+ + NADPH -> NADP+ + 2,3,4,5-Tetrahydrodipicolinate  (cytosol)
   Genes: WP_054717817.1

7. Tetrahydrodipicolinate succinylase, EC 2.3.1.117
   H2O + Succinyl-CoA + 2,3,4,5-Tetrahydrodipicolinate -> CoA + N-Succinyl-2-L-amino-6-oxoheptanedioate  (cytosol)

8. Succinyldiaminopimelate transaminase, EC 2.6.1.17
   2-Oxoglutarate + N-Succinyl-LL-2,6-diaminoheptanedioate <-> L-Glutamate + N-Succinyl-2-L-amino-6-oxoheptanedioate  (cytosol)

9. Homoserine kinase, EC 2.7.1.39
   ATP + L-Homoserine -> ADP + H+ + O-Phospho-L-homoserine  (cytosol)
   Genes: WP_056963819.1 or WP_056964083.1

10. Threonine synthase, EC 4.2.3.1
   H2O + O-Phospho-L-homoserine -> Phosphate + L-Threonine  (cytosol)
   Genes: WP_054717574.1

11. Succinyl-diaminopimelate desuccinylase, EC 3.5.1.18
   H2O + N-Succinyl-LL-2,6-diaminoheptanedioate -> LL-2,6-Diaminoheptanedioate + Succinate  (cytosol)
   Genes: WP_056962792.1 or WP_056963400.1

12. Diaminopimelate epimerase, EC 5.1.1.7
   LL-2,6-Diaminoheptanedioate <-> Meso-2,6-Diaminoheptanedioate  (cytosol)
   Genes: WP_056964215.1

13. Diaminopimelate decarboxylase, EC 4.1.1.20
   Meso-2,6-Diaminoheptanedioate + H+ -> CO2 + L-Lysine  (cytosol)
   Genes: WP_056964211.1

Subsystem: Threonine and Lysine Metabolism